AGORA2 Achromobacter xylosoxidans ERR2221244: Glutathione metabolism
Organism: Achromobacter xylosoxidans ERR2221244
8 reactions and 16 genes.

- L-3-Cyanoalanine + L-glutamate + H+ <-> gamma-Glutamyl-beta-cyanoalanine + H2O in the cytosol. (5-Glutamyl)-peptide:amino-acid 5-glutamyltransferase (EC 2.3.2.2), encoded by ERR2221244.contigs.RAST.CDS.911 or ERR2221244.contigs.RAST.CDS.3828 or ERR2221244.contigs.RAST.CDS.2287 or ERR2221244.contigs.RAST.CDS.209 or ERR2221244.contigs.RAST.CDS.5206 or ERR2221244.contigs.RAST.CDS.677 or ERR2221244.contigs.RAST.CDS.1381.
- L-3-Cyanoalanine + L-glutamate + 2 H+ -> gamma-Glutamyl-3-aminopropiononitrile + CO2 + H2O in the cytosol. (5-Glutamyl)-peptide:amino-acid 5-glutamyltransferase (EC 2.3.2.2), encoded by ERR2221244.contigs.RAST.CDS.1381 or ERR2221244.contigs.RAST.CDS.677 or ERR2221244.contigs.RAST.CDS.5206 or ERR2221244.contigs.RAST.CDS.209 or ERR2221244.contigs.RAST.CDS.2287 or ERR2221244.contigs.RAST.CDS.911 or ERR2221244.contigs.RAST.CDS.3828.
- L-cysteinylglycine + H2O -> L-cysteine + Glycine in the cytosol. Alanyl Aminopeptidase (Cys-Gly) (EC 3.4.11.1, 3.4.11.2, 3.4.11.23, 3.4.13.-, 3.4.13.18), encoded by (ERR2221244.contigs.RAST.CDS.4755 or ERR2221244.contigs.RAST.CDS.1624) or ERR2221244.contigs.RAST.CDS.3941 or ERR2221244.contigs.RAST.CDS.594 or ERR2221244.contigs.RAST.CDS.3967 or ERR2221244.contigs.RAST.CDS.3967.
- ATP + L-cysteine + L-glutamate -> ADP + gamma-L-Glutamyl-L-cysteine + H+ + phosphate in the cytosol. Gamma-Glutamylcysteine Synthetase (EC 6.3.2.2), encoded by ERR2221244.contigs.RAST.CDS.1239.
- ATP + gamma-L-Glutamyl-L-cysteine + Glycine -> ADP + Reduced glutathione + H+ + phosphate in the cytosol. Glutathione Synthetase (EC 6.3.2.3), encoded by ERR2221244.contigs.RAST.CDS.2021.
- 2 Reduced glutathione + Hydrogen peroxide -> Oxidized glutathione + 2 H2O in the cytosol. Glutathione Peroxidase (EC 1.11.1.9), encoded by ERR2221244.contigs.RAST.CDS.1679.
- 2 Reduced glutathione + NADP+ <-> Oxidized glutathione + H+ + NADPH in the cytosol. glutathione disulfide reductase (EC 1.8.1.7), encoded by ERR2221244.contigs.RAST.CDS.1907.
- L-cysteinylglycine + L-glutamate -> Reduced glutathione + H2O in the cytosol. Gamma-glutamyltransferase (EC 2.3.2.2), encoded by ERR2221244.contigs.RAST.CDS.1381 or ERR2221244.contigs.RAST.CDS.677 or ERR2221244.contigs.RAST.CDS.5206 or ERR2221244.contigs.RAST.CDS.209 or ERR2221244.contigs.RAST.CDS.2287 or ERR2221244.contigs.RAST.CDS.3828 or ERR2221244.contigs.RAST.CDS.911.

Genes: ERR2221244.contigs.RAST.CDS.911, ERR2221244.contigs.RAST.CDS.3828, ERR2221244.contigs.RAST.CDS.2287, ERR2221244.contigs.RAST.CDS.209, ERR2221244.contigs.RAST.CDS.5206, ERR2221244.contigs.RAST.CDS.677, ERR2221244.contigs.RAST.CDS.1381, ERR2221244.contigs.RAST.CDS.4755, ERR2221244.contigs.RAST.CDS.1624, ERR2221244.contigs.RAST.CDS.3941, ERR2221244.contigs.RAST.CDS.594, ERR2221244.contigs.RAST.CDS.3967, ERR2221244.contigs.RAST.CDS.1239, ERR2221244.contigs.RAST.CDS.1679, ERR2221244.contigs.RAST.CDS.1907, ERR2221244.contigs.RAST.CDS.2021